A KEGG organism pathway
Organism: Photobacterium ganghwense (Prokaryotes > Bacteria > other Gammaproteobacteria > Photobacterium)
Derived from the reference map by orthology, which does not show that the pathway is active here.
Only part of this genome's gene assignments is listed here.

Reactions:
* 6-Deoxy-6-sulfo-D-fructose => 6-Deoxy-6-sulfo-D-fructose 1-phosphate. ATP + 6-Deoxy-6-sulfo-D-fructose <=> ADP + 6-Deoxy-6-sulfo-D-fructose 1-phosphate (R10970, EC 2.7.1.184). Catalysed by sulfofructose kinase: FH974_19345.
* D-Glucose 1-phosphate => UDP-glucose. UTP + D-Glucose 1-phosphate <=> Diphosphate + UDP-glucose (R00289, EC 2.7.7.9). Catalysed by UTP---glucose-1-phosphate uridylyltransferase: FH974_06600.
* Links (R)-2,3-Dihydroxypropane-1-sulfonate and (2R)-3-Sulfolactate. (R)-2,3-Dihydroxypropane-1-sulfonate + 2 NAD+ + H2O <=> (2R)-3-Sulfolactate + 2 NADH + 2 H+ (R09545, EC 1.1.1.308). Catalysed by sulfopropanediol 3-dehydrogenase: hisD (FH974_23985).
* (2R)-3-Sulfolactate <=> 3-Sulfopyruvate. (2R)-3-Sulfolactate + NAD+ <=> 3-Sulfopyruvate + NADH + H+ (R07136, EC 1.1.1.37). Catalysed by malate dehydrogenase: mdh (FH974_14030).

Name of this pathway: Sulfoquinovose metabolism - Photobacterium ganghwense
KEGG pathway pgh00566
